Organism: Vitis vinifera
Source: GrapeCyc enzyme list, placed on PMN pathways by enzyme name (computationally predicted pathway/genome database)

Steps:
1. UDP-α-D-glucose + trans-cinnamate => UDP + trans-cinnamoyl-β-D-glucoside (EC 2.4.1.177)
   enzyme: trans-cinnamate glucosyltransferase, encoded by Vitvi03g00533, Vitvi03g00534, Vitvi18g00753, Vitvi08g01006, Vitvi17g00788

Genes (5): Vitvi03g00533, Vitvi03g00534, Vitvi18g00753, Vitvi08g01006, Vitvi17g00788

This is the pathway cinnamate esters biosynthesis

Identifier: PWY-5968
Pathway class: Cinnamate Biosynthesis
Evidence in the reference record: computational

Summary (from the reference record of this pathway):
Fragaria x ananassa fruits accumulate cinnamoyl glucose esters during fruit ripening. These esters may be the precursors of the extensive secondary metabolites that contribute to aroma and flavor of the fully ripe fruits. These glucosides either serves as storage compounds, activated intermediates or as bioactive defense compounds [PMID 17323078]. In Vanilla planifolia cultures, the induction of UDP-glc;trans cinnamic acid glucosyl-transferase happens after 24 hours after being elicited with kinetin [PMID 16668858]. trans-cinnamoyl-β-D-glucoside is an intermediate in the chlorogenic acid biosynthesis of Ipomoea batatas [PMID 6231280].
